Thiamine metabolism - Tautonia plasticadhaerens
KEGG pathway tpla00730
Organism: Tautonia plasticadhaerens (Prokaryotes > Bacteria > Planctomycetota > Tautonia)
The steps and any description are KEGG's general ones. This genome's genes are matched to them by orthology.
Class: Metabolism > Metabolism of cofactors and vitamins

[Thiamine biosynthesis, prokaryotes, AIR (+ DXP/glycine) => TMP/TPP (module M00895, partly present)]
1. Sulfur-carrier protein => Adenylyl-[sulfur-carrier protein]. Reaction R07459. No gene is listed for this step.
2. Adenylyl-[sulfur-carrier protein] => Thiocarboxy-[sulfur-carrier protein]. Reaction R07461. No gene is listed for this step.
3. New starting compound: Glycine => Iminoglycine. Glycine + Oxygen <=> Iminoglycine + Hydrogen peroxide (R07463, EC 1.4.3.19). Catalysed by glycine oxidase: hcnC (ElP_64520).
4. 1-Deoxy-D-xylulose 5-phosphate + Iminoglycine + Thiocarboxy-[sulfur-carrier protein] => 2-[(2R,5Z)-2-Carboxy-4-methylthiazol-5(2H)-ylidene]ethyl phosphate. 1-Deoxy-D-xylulose 5-phosphate + Iminoglycine + Thiocarboxy-[sulfur-carrier protein] <=> 2-[(2R,5Z)-2-Carboxy-4-methylthiazol-5(2H)-ylidene]ethyl phosphate + Sulfur-carrier protein + 2 H2O (R10247, EC 2.8.1.10). Catalysed by thiazole synthase: thiG (ElP_51720).
5. 2-[(2R,5Z)-2-Carboxy-4-methylthiazol-5(2H)-ylidene]ethyl phosphate => 2-(2-Carboxy-4-methylthiazol-5-yl)ethyl phosphate. Reaction R09977. No gene is listed for this step.
6. New starting compound: Aminoimidazole ribotide => 4-Amino-2-methyl-5-(phosphooxymethyl)pyrimidine. Aminoimidazole ribotide + S-Adenosyl-L-methionine <=> 4-Amino-2-methyl-5-(phosphooxymethyl)pyrimidine + 5'-Deoxyadenosine + L-Methionine + Formate + CO (R03472, EC 4.1.99.17). Catalysed by phosphomethylpyrimidine synthase: thiC (ElP_12430).
7. 4-Amino-2-methyl-5-(phosphooxymethyl)pyrimidine => 4-Amino-5-hydroxymethyl-2-methylpyrimidine diphosphate. ATP + 4-Amino-2-methyl-5-(phosphooxymethyl)pyrimidine <=> ADP + 4-Amino-5-hydroxymethyl-2-methylpyrimidine diphosphate (R04509, EC 2.7.4.7). Catalysed by hydroxymethylpyrimidine/phosphomethylpyrimidine kinase: thiD (ElP_67560).
8. 4-Amino-5-hydroxymethyl-2-methylpyrimidine diphosphate + 2-(2-Carboxy-4-methylthiazol-5-yl)ethyl phosphate => Thiamin monophosphate. 4-Amino-5-hydroxymethyl-2-methylpyrimidine diphosphate + 2-(2-Carboxy-4-methylthiazol-5-yl)ethyl phosphate <=> Thiamin monophosphate + Diphosphate + CO2 (R10712, EC 2.5.1.3). Catalysed by thiamine-phosphate pyrophosphorylase: thiE (ElP_17960).
9. Thiamin monophosphate => Thiamin diphosphate. ATP + Thiamin monophosphate <=> ADP + Thiamin diphosphate (R00617, EC 2.7.4.16). Catalysed by thiamine-monophosphate kinase: thiL (ElP_46010).

[Thiamine salvage pathway, HMP/HET => TMP (module M00899, partly present)]
1. 5-(2-Hydroxyethyl)-4-methylthiazole => 4-Methyl-5-(2-phosphooxyethyl)thiazole. Reaction R04448. No gene is listed for this step.
2. New starting compound: 4-Amino-5-hydroxymethyl-2-methylpyrimidine => 4-Amino-2-methyl-5-(phosphooxymethyl)pyrimidine. ATP + 4-Amino-5-hydroxymethyl-2-methylpyrimidine <=> ADP + 4-Amino-2-methyl-5-(phosphooxymethyl)pyrimidine (R03471, EC 2.7.1.49). Catalysed by hydroxymethylpyrimidine/phosphomethylpyrimidine kinase: thiD.
3. 4-Amino-2-methyl-5-(phosphooxymethyl)pyrimidine => 4-Amino-5-hydroxymethyl-2-methylpyrimidine diphosphate. Reaction R04509 (thiD), as in step 7 of module M00895.
4. 4-Amino-5-hydroxymethyl-2-methylpyrimidine diphosphate + 4-Methyl-5-(2-phosphooxyethyl)thiazole => Thiamin monophosphate. 4-Amino-5-hydroxymethyl-2-methylpyrimidine diphosphate + 4-Methyl-5-(2-phosphooxyethyl)thiazole <=> Diphosphate + Thiamin monophosphate (R03223, EC 2.5.1.3). Catalysed by thiamine-phosphate pyrophosphorylase: thiE.

[Further reactions]
  Thiamin monophosphate => Thiamine. Thiamin monophosphate + H2O <=> Thiamine + Orthophosphate (R02135, EC 3.1.3.100). Catalysed by ribosome biogenesis GTPase / thiamine phosphate phosphatase: rsgA (ElP_13660).
  Thiamin diphosphate => Thiamin monophosphate. Thiamin diphosphate + H2O <=> Thiamin monophosphate + Orthophosphate (R00615, EC 3.6.1.-). Catalysed by ribosome biogenesis GTPase / thiamine phosphate phosphatase: rsgA.
  Thiamin diphosphate => Thiamin triphosphate. Thiamin diphosphate + ADP <=> Thiamin triphosphate + AMP (R11319, EC 2.7.4.3). Catalysed by adenylate kinase: adk_1 (ElP_03720), adk_2 (ElP_39110).
  Thiamine => 4-Amino-5-hydroxymethyl-2-methylpyrimidine + 5-(2-Hydroxyethyl)-4-methylthiazole. Thiamine + H2O <=> 4-Amino-5-hydroxymethyl-2-methylpyrimidine + 5-(2-Hydroxyethyl)-4-methylthiazole + H+ (R02133, EC 3.5.99.2). Catalysed by thiaminase (transcriptional activator TenA): tenA (ElP_45470).
  4-Amino-5-aminomethyl-2-methylpyrimidine => 4-Amino-5-hydroxymethyl-2-methylpyrimidine. 4-Amino-5-aminomethyl-2-methylpyrimidine + H2O <=> 4-Amino-5-hydroxymethyl-2-methylpyrimidine + Ammonia (R09993, EC 3.5.99.2). Catalysed by thiaminase (transcriptional activator TenA): tenA.
  D-Glyceraldehyde 3-phosphate + Pyruvate => 1-Deoxy-D-xylulose 5-phosphate. Pyruvate + D-Glyceraldehyde 3-phosphate <=> 1-Deoxy-D-xylulose 5-phosphate + CO2 (R05636, EC 2.2.1.7). Catalysed by 1-deoxy-D-xylulose-5-phosphate synthase: dxs_2 (ElP_66640).
  [Enzyme]-cysteine + L-Cysteine => [Enzyme]-S-sulfanylcysteine. [Enzyme]-cysteine + L-Cysteine <=> [Enzyme]-S-sulfanylcysteine + L-Alanine (R07460, EC 2.8.1.7). Catalysed by cysteine desulfurase: iscS (ElP_47890), nifS (ElP_53020).
